MapMan bin: Protein modification > glycosylation > N-linked glycosylation > complex N-glycan maturation > class-I alpha-mannosidase I
Species: Setaria viridis
Database: MapMan bin assignment (PLAZA 5.0)
Identifier: 18.1.1.6.3
Parent bin: Protein modification > glycosylation > N-linked glycosylation > complex N-glycan maturation

Genes assigned to this bin (2):
- LOC117861078 (mannosyl-oligosaccharide 1,2-alpha-mannosidase MNS1)
- LOC117864454 (mannosyl-oligosaccharide 1,2-alpha-mannosidase MNS1)
